Organism: Eucalyptus grandis
Source: MapMan bin assignment (PLAZA 5.0)

Genes assigned to this bin (1):
- LOC104424438 (30S ribosomal protein S9, mitochondrial)

MapMan bin: Protein biosynthesis > organelle machinery > mitochondrial ribosome > small ribosomal subunit proteome > component mtRPS9
Identifier: 17.7.1.2.7
Parent bin: Protein biosynthesis > organelle machinery > mitochondrial ribosome > small ribosomal subunit proteome
